# Thiamine metabolism - Branchiostoma floridae (Florida lancelet)
KEGG pathway bfo00730
Organism: Branchiostoma floridae (Florida lancelet) (Eukaryotes > Animals > other Chordates > Cephalochordates)
Derived from the reference map by orthology, which does not show that the pathway is active here.
Class: Metabolism > Metabolism of cofactors and vitamins

Reactions
* Thiamin monophosphate => Thiamine. Thiamin monophosphate + H2O <=> Thiamine + Orthophosphate (R02135, EC 3.1.3.1, 3.1.3.2). Catalysed by alkaline phosphatase: 118409202, 118410997, 118418799, 118418801, 118418802, 118419277, 118420006, 118430189, 118430446; low molecular weight phosphotyrosine protein phosphatase: 118409509.
* Thiamine => Thiamin diphosphate. ATP + Thiamine <=> AMP + Thiamin diphosphate (R00619, EC 2.7.6.2). Catalysed by thiamine pyrophosphokinase: 118403807.
* Thiamin diphosphate => Thiamin monophosphate. Thiamin diphosphate + H2O <=> Thiamin monophosphate + Orthophosphate (R00615, EC 3.6.1.15). Catalysed by nucleoside-triphosphatase: 118425250.
* Thiamin triphosphate => Thiamin diphosphate. Thiamin triphosphate + H2O <=> Thiamin diphosphate + Orthophosphate (R00618, EC 3.6.1.28). Catalysed by thiamine-triphosphatase: 118418704.
* Thiamin diphosphate => Thiamin triphosphate. Thiamin diphosphate + ADP <=> Thiamin triphosphate + AMP (R11319, EC 2.7.4.3). Catalysed by adenylate kinase: 118404598, 118418919, 118420470.
* [Enzyme]-cysteine + L-Cysteine => [Enzyme]-S-sulfanylcysteine. [Enzyme]-cysteine + L-Cysteine <=> [Enzyme]-S-sulfanylcysteine + L-Alanine (R07460, EC 2.8.1.7). Catalysed by cysteine desulfurase: 118408872, 118417304.
